MapMan bin: Protein homeostasis > autophagy > phagophore expansion > ATG12-ATG5-ATG16 conjugation system > regulatory factor (ATG5)
Species: Oryza alta
Database: MapMan bin assignment (PLAZA 5.0)
Identifier: 19.3.3.3.2
Parent bin: Protein homeostasis > autophagy > phagophore expansion > ATG12-ATG5-ATG16 conjugation system

Genes assigned to this bin (4):
GWHGAZTO005161 GWHGAZTO057490 GWHGAZTO068027 GWHGAZTO016298
